DUMP biosynthesis in Puia dinghuensis

Class: Pyrimidine metabolism. Proteins placed by automatic annotation (unreviewed entries).

Sub-pathway: dUMP from dCTP (dUTP route)
Step 2 of 2: dUTP diphosphatase (EC 3.6.1.23). Genes: dut (GCM10011511_55540, A0A8J2UIV0)
  dUTP + H2O = dUMP + diphosphate + H(+) [RHEA:10248]
